# Cyanoamino acid metabolism - Methylobacterium terrae
KEGG pathway mtea00460
Organism: Methylobacterium terrae (Prokaryotes > Bacteria > Alphaproteobacteria > Methylobacterium)
Projected from a reference pathway through KEGG orthologs, so not all of it need apply to this organism.
Class: Metabolism > Metabolism of other amino acids

Reactions:
  L-Asparagine => L-Aspartate. L-Asparagine + H2O <=> L-Aspartate + Ammonia (R00485, EC 3.5.1.1). Catalysed by L-asparaginase: DK419_17850.
  3-Cyano-L-alanine => gamma-Glutamyl-beta-cyanoalanine. 3-Cyano-L-alanine + L-Glutamate <=> gamma-Glutamyl-beta-cyanoalanine + H2O (R03970, EC 2.3.2.2). Catalysed by gamma-glutamyltranspeptidase / glutathione hydrolase: DK419_09685, DK419_10470, ggt (DK419_25300).
  3-Aminopropiononitrile => gamma-Glutamyl-beta-aminopropiononitrile. 3-Aminopropiononitrile + L-Glutamate <=> gamma-Glutamyl-beta-aminopropiononitrile + H2O (R03971, EC 2.3.2.2). Catalysed by gamma-glutamyltranspeptidase / glutathione hydrolase: DK419_09685, DK419_10470, ggt.
  Glycine <=> L-Serine. 5,10-Methylenetetrahydrofolate + Glycine + H2O <=> Tetrahydrofolate + L-Serine (R00945, EC 2.1.2.1). Catalysed by glycine hydroxymethyltransferase: glyA (DK419_11490), glyA (DK419_22120).
